# Lipid metabolism > galactolipid and sulfolipid biosynthesis > phosphatidate phosphatase

Organism: Trochodendron aralioides
Source: MapMan bin assignment (PLAZA 5.0)

Genes assigned to this bin (3):
- TAR381G0046
- TAR629G1396
- TAR633G0574

Identifier: 5.3.1
Parent bin: Lipid metabolism > galactolipid and sulfolipid biosynthesis
